Translation factors in Chakrabartyella piscis BP5G

Genome GCF_030067835.1 (Clostridia); 10 of 21 orthologous groups present.

- TufA, Translation elongation factor EF-Tu, a GTPase (COG0050): MJY40_RS10085 (WP_317854119.1, 397 aa)
- PrfA, Protein chain release factor RF1 (COG0216): MJY40_RS01960 (WP_317855405.1, 358 aa)
- Efp, Translation elongation factor P (EF-P)/translation initiation factor 5A (eIF-5A) (COG0231): MJY40_RS14600 (WP_317854911.1, 187 aa)
- Tsf, Translation elongation factor EF-Ts (COG0264): MJY40_RS03535 (WP_317855696.1, 310 aa)
- InfC, Translation initiation factor IF-3 (COG0290): MJY40_RS09375 (WP_317856440.1, 165 aa)
- InfA, Translation initiation factor IF-1 (COG0361): MJY40_RS13110 (WP_317854645.1, 72 aa)
- FusA, Translation elongation factor EF-G, a GTPase (COG0480): MJY40_RS06910 (WP_317856257.1, 690 aa), MJY40_RS10090 (WP_317854120.1, 693 aa)
- InfB, Translation initiation factor IF-2, a GTPase (COG0532): MJY40_RS10495 (WP_317854197.1, 756 aa)
- PrfB, Protein chain release factor PrfB (COG1186): MJY40_RS14690 (WP_317854929.1, 368 aa)
- PrfC, Peptide chain release factor RF-3 (COG4108): MJY40_RS10250 (WP_317854151.1, 530 aa)
Not found in this genome: SUI1 (COG0023), Pth (COG0193), SUI2 (COG1093), GCD2 (COG1184), eRF1 (COG1503), GCD7 (COG1601), TIF6 (COG1976), EFB1 (COG2092), SelB (COG3276), TEF1 (COG5256), GCD11 (COG5257)
